MapMan bin: Protein homeostasis > ubiquitin-proteasome system > ubiquitin-fold protein deconjugation > ubiquitin deconjugation > UBP deubiquitinase activities > deubiquitinase (UBP27)
Species: Aegilops tauschii
Database: MapMan bin assignment (PLAZA 5.0)
Identifier: 19.2.3.1.1.12
Parent bin: Protein homeostasis > ubiquitin-proteasome system > ubiquitin-fold protein deconjugation > ubiquitin deconjugation > UBP deubiquitinase activities

Genes assigned to this bin (1):
- AET2Gv20684900
